L-methionine degradation I (to L-homocysteine)

Organism: Olea europaea var. sylvestris
Source: Oeuropaea_sylvestrisCyc enzyme list, placed on PMN pathways by enzyme name (computationally predicted pathway/genome database)

Steps:
1. ATP + L-methionine + H2O => S-adenosyl-L-methionine + phosphate + diphosphate (EC 2.5.1.6; S-ADENMETSYN-RXN)
   enzyme: methionine adenosyltransferase, encoded by Oeu044757.4, Oeu000086.1, Oeu055274.1, Oeu027968.9, Oeu000087.1, Oeu030888.1, Oeu056535.1, Oeu005027.1, Oeu036642.1, Oeu045233.2, Oeu013539.1, Oeu052580.1
2. S-adenosyl-L-methionine + a demethylated methyl acceptor => S-adenosyl-L-homocysteine + a methylated methyl acceptor + H+ (EC 2.1.1; RXN-7605)
   no enzyme is linked to this step in the database
3. S-adenosyl-L-homocysteine + H2O => L-homocysteine + adenosine (EC 3.3.1.1; ADENOSYLHOMOCYSTEINASE-RXN)
   enzyme: adenosylhomocysteinase, encoded by Oeu056424.3, Oeu035839.1, Oeu044603.1, Oeu043436.1, Oeu002928.1

Genes (17): Oeu044757.4, Oeu000086.1, Oeu055274.1, Oeu027968.9, Oeu000087.1, Oeu030888.1, Oeu056535.1, Oeu005027.1, Oeu036642.1, Oeu045233.2, Oeu013539.1, Oeu052580.1, Oeu056424.3, Oeu035839.1, Oeu044603.1, Oeu043436.1, Oeu002928.1

Identifier: METHIONINE-DEG1-PWY
Pathway class: L-methionine Degradation
Evidence in the reference record: computational

Summary (from the reference record of this pathway):
In the degradation pathway shown here, L-methionine is first metabolized toS-adenosyl-L-methionine (SAM), a compound that mediates most biological methylations. In the second reaction, the S-methyl group is transferred to other acceptors in a transmethylation step. The product, S-adenosyl-L-homocysteine, is then hydrolyzed to L-homocysteine and adenosine. L-homocysteine is a branch point. In rats and humans approximately half of the homocysteine formed is remethylated back to methionine via two salvage pathways, one involving methionine synthase (EC 2.1.1.13), and the other involving betaine-homocysteine S-methyltransferase (EC 2.1.1.5) (see methionine salvage II (mammalia)). The remainder of the homocysteine is degraded further. The first step is the condensation with serine to form L-cystathionine. cystathionine γ-lyase catalyzes cleavage of the C-γ-S bond of L-cystathionine, yielding L-cysteine, 2-oxobutanoate and ammonia in a transsulfuration reaction (see cysteine biosynthesis/homocysteine degradation) [PMID 3309559, 15539209].
